Myo-inositol biosynthesis in Haplochromis burtoni

Class: Polyol metabolism. Proteins placed by automatic annotation (unreviewed entries).

Sub-pathway: myo-inositol from D-glucose 6-phosphate
Step 1 of 2: inositol-3-phosphate synthase (EC 5.5.1.4). Genes: ENSHBUG00000008448.1 (A0A3Q2WK12)
  D-glucose 6-phosphate = 1D-myo-inositol 3-phosphate [RHEA:10716]
Step 2 of 2: inositol-phosphate phosphatase (EC 3.1.3.25). Genes: ENSHBUG00000014438.1 (A0A3Q2WSP2), ENSHBUG00000015962.1 (A0A3Q3C596)
  a myo-inositol phosphate + H2O = myo-inositol + phosphate [RHEA:24056]
Step 2 of 2: inositol-phosphate phosphatase (EC 3.1.3.25); D-galactose 1-phosphate phosphatase (EC 3.1.3.94). Genes: ENSHBUG00000016010.1 (A0A3Q3C598)
  a myo-inositol phosphate + H2O = myo-inositol + phosphate [RHEA:24056]
  1D-myo-inositol 1-phosphate + H2O = myo-inositol + phosphate [RHEA:27670]
  adenosine 2'-phosphate + H2O = adenosine + phosphate [RHEA:37343]
  1D-myo-inositol 2-phosphate + H2O = myo-inositol + phosphate [RHEA:44152]
  alpha-D-glucose 1-phosphate + H2O = D-glucose + phosphate [RHEA:19933]
  1D-myo-inositol 6-phosphate + H2O = myo-inositol + phosphate [RHEA:44160]
  1D-myo-inositol 5-phosphate + H2O = myo-inositol + phosphate [RHEA:44156]
  alpha-D-galactose 1-phosphate + H2O = D-galactose + phosphate [RHEA:29315]
  1D-myo-inositol 4-phosphate + H2O = myo-inositol + phosphate [RHEA:30735]
  glycerol 2-phosphate + H2O = glycerol + phosphate [RHEA:13105]
  1D-myo-inositol 3-phosphate + H2O = myo-inositol + phosphate [RHEA:30739]
  beta-D-fructose 1-phosphate + H2O = D-fructose + phosphate [RHEA:35603]
  D-glucose 6-phosphate + H2O = D-glucose + phosphate [RHEA:16689]
  scyllo-inositol 1-phosphate + H2O = scyllo-inositol + phosphate [RHEA:82131]
Step 2 of 2: inositol-phosphate phosphatase (EC 3.1.3.25); D-galactose 1-phosphate phosphatase (EC 3.1.3.94). Genes: ENSHBUG00000014462.1 (A0A3Q2VMB6)
  a myo-inositol phosphate + H2O = myo-inositol + phosphate [RHEA:24056]
  1D-myo-inositol 4-phosphate + H2O = myo-inositol + phosphate [RHEA:30735]
  1D-myo-inositol 2-phosphate + H2O = myo-inositol + phosphate [RHEA:44152]
  alpha-D-glucose 1-phosphate + H2O = D-glucose + phosphate [RHEA:19933]
  1D-myo-inositol 1-phosphate + H2O = myo-inositol + phosphate [RHEA:27670]
  alpha-D-galactose 1-phosphate + H2O = D-galactose + phosphate [RHEA:29315]
  1D-myo-inositol 5-phosphate + H2O = myo-inositol + phosphate [RHEA:44156]
  adenosine 2'-phosphate + H2O = adenosine + phosphate [RHEA:37343]
  glycerol 2-phosphate + H2O = glycerol + phosphate [RHEA:13105]
  1D-myo-inositol 3-phosphate + H2O = myo-inositol + phosphate [RHEA:30739]
  1D-myo-inositol 6-phosphate + H2O = myo-inositol + phosphate [RHEA:44160]
  beta-D-fructose 1-phosphate + H2O = D-fructose + phosphate [RHEA:35603]
  scyllo-inositol 1-phosphate + H2O = scyllo-inositol + phosphate [RHEA:82131]
  D-glucose 6-phosphate + H2O = D-glucose + phosphate [RHEA:16689]
